Organism: Zea mays M162W
Source: MaizeGDB_E2P2_M162W E2P2 pathway table (computationally predicted pathway/genome database)

Reaction steps:
1. chorismate => isochorismate (EC 5.4.4.2)
   enzyme: isochorismate synthase, encoded by Zm00033ab329680
2. H+ + isochorismate + 2-oxoglutarate => (1R,2S,5S,6S)-2-succinyl-5-enolpyruvyl-6-hydroxycyclohex-3-ene-1-carboxylate + CO2 (EC 2.2.1.9)
   enzyme: 2-succinyl-5-enolpyruvyl-6-hydroxy-3-cyclohexene-1-carboxylic-acid synthase, encoded by Zm00033ab259590
3. (1R,2S,5S,6S)-2-succinyl-5-enolpyruvyl-6-hydroxycyclohex-3-ene-1-carboxylate => (1R,6R)-6-hydroxy-2-succinylcyclohexa-2,4-diene-1-carboxylate + pyruvate (EC 4.2.99.20)
   enzyme: 2-succinyl-6-hydroxy-2,4-cyclohexadiene-1-carboxylate synthase, encoded by Zm00033ab153630, Zm00033ab259590
4. (1R,6R)-6-hydroxy-2-succinylcyclohexa-2,4-diene-1-carboxylate => 2-succinylbenzoate + H2O (EC 4.2.1.113)
   enzyme: o-succinylbenzoate synthase, encoded by Zm00033ab259590
5. ATP + 2-succinylbenzoate + coenzyme A => 4-(2'-carboxyphenyl)-4-oxobutyryl-CoA + ADP + phosphate (EC 6.2.1.26)
   enzyme: o-succinylbenzoate--CoA ligase, encoded by Zm00033ab277750
6. H+ + 4-(2'-carboxyphenyl)-4-oxobutyryl-CoA => 1,4-dihydroxy-2-naphthoyl-CoA + H2O (EC 4.1.3.36)
   enzyme: 1,4-dihydroxy-2-naphthoyl-CoA synthase, encoded by Zm00033ab167080
7. 1,4-dihydroxy-2-naphthoyl-CoA + H2O => H+ + 1,4-dihydroxy-2-naphthoate + coenzyme A (EC 3.1.2.28)
   enzyme: 1,4-dihydroxy-2-naphthoyl-CoA hydrolase, encoded by Zm00033ab035080, Zm00033ab229740, Zm00033ab259590, Zm00033ab324960, Zm00033ab442070, Zm00033ab442080

Genes (10): Zm00033ab329680, Zm00033ab259590, Zm00033ab153630, Zm00033ab277750, Zm00033ab167080, Zm00033ab035080, Zm00033ab229740, Zm00033ab324960, Zm00033ab442070, Zm00033ab442080

This is the pathway 1,4-dihydroxy-2-naphthoate biosynthesis II (plants)

Identifier: PWY-5791
Synonyms: DHNA biosynthesis
Pathway class: 1,4-Dihydroxy-2-Naphthoate Biosynthesis
Linked pathways: chorismate -> chorismate biosynthesis I

Summary (from the reference record of this pathway):
1,4-dihydroxy-2-naphthoate is a branch point metabolite leading to the biosynthesis of menaquinone (vitamin K2, in bacteria), phylloquinone (vitamin K1 in plants), and many plant pigments, including some two-ring naphthoquinones (such as lawsone and juglone) and the three-ring anthraquinones (such as alizarin and munjistin). These pigments are mostly found in Rubiaceae, where at least some of them are phytoalexins involved in plant defense. Many of these pigments were used as dyes since the early human history. The benzenoid ring (or A ring) of 1,4-dihydroxy-2-naphthoate is derived from chorismate, derived via the shikimate pathway. The quinone ring (or B ring) is formed by addition of 2-oxoglutarate. In plant cell cultures protein synthesis and enzyme activities of isochorismate synthase, O-succinylbenzoate synthase, and O-succinylbenzoate-CoA ligase were found coincide with quinone production. Note that the plant pathway and the bacterial pathway differ at the step of O-succinylbenzoate-CoA ligase. The plant enzyme, shown here, hydrolyzes ATP to ADP and phosphate. The bacterial enzymes, such as o-succinylbenzoate—CoA ligase from Escherichia coli, hydrolyze ATP to AMP and pyrophosphate.
